Glycolysis in Peribacillus saganii

Class: Carbohydrate degradation. Proteins placed by automatic annotation (unreviewed entries).

Sub-pathway: D-glyceraldehyde 3-phosphate and glycerone phosphate from D-glucose
Step 2 of 4: glucose-6-phosphate isomerase (EC 5.3.1.9). Genes: pgi (D0469_08325, A0A372LQS0)
  alpha-D-glucose 6-phosphate = beta-D-fructose 6-phosphate [RHEA:11816]
Step 3 of 4: 6-phosphofructokinase (EC 2.7.1.11). Genes: pfkA (D0469_05320, A0A372LSE9)
  beta-D-fructose 6-phosphate + ATP = beta-D-fructose 1,6-bisphosphate + ADP + H(+) [RHEA:16109]

Sub-pathway: D-glyceraldehyde 3-phosphate from glycerone phosphate
Step 1 of 1: triose-phosphate isomerase (EC 5.3.1.1). Genes: tpiA (D0469_16285, A0A372LKB0)
  D-glyceraldehyde 3-phosphate = dihydroxyacetone phosphate [RHEA:18585]

Sub-pathway: pyruvate from D-glyceraldehyde 3-phosphate
Step 2 of 5: phosphoglycerate kinase (EC 2.7.2.3). Genes: pgk (D0469_16280, A0A372LKD6)
  (2R)-3-phosphoglycerate + ATP = (2R)-3-phospho-glyceroyl phosphate + ADP [RHEA:14801]
Step 3 of 5: phosphoglycerate mutase (2,3-diphosphoglycerate-dependent) (EC 5.4.2.11); phosphoglycerate mutase (2,3-diphosphoglycerate-independent) (EC 5.4.2.12). Genes: gpmI (D0469_16290, A0A372LLB5)
  (2R)-2-phosphoglycerate = (2R)-3-phosphoglycerate [RHEA:15901]
Step 4 of 5: phosphopyruvate hydratase (EC 4.2.1.11). Genes: eno (D0469_16295, A0A372LKA3)
  (2R)-2-phosphoglycerate = phosphoenolpyruvate + H2O [RHEA:10164]
Step 5 of 5: pyruvate kinase (EC 2.7.1.40). Genes: pyk (D0469_05315, A0A372LR91)
  pyruvate + ATP = phosphoenolpyruvate + ADP + H(+) [RHEA:18157]
